# Protein processing in endoplasmic reticulum - Methanococcus aeolicus
KEGG pathway mae04141
Organism: Methanococcus aeolicus (Prokaryotes > Archaea > Methanobacteriota > Methanococcus)
Derived from the reference map by orthology, which does not show that the pathway is active here.
Only part of this genome's gene assignments is listed here.
Class: Genetic Information Processing > Folding, sorting and degradation

## Genes
  Maeo_0703: translation initiation factor 2 subunit 1 [K03237]
  Maeo_1011: protein transport protein SEC61 subunit gamma and related proteins [K07342]
  Maeo_0920: AAA family ATPase, CDC48 subfamily [K13525]
  Maeo_0047: HSP20 family protein [K13993]
